One subsystem of EMBL GEMs Nocardia mikamii NBRC 108933, a genome-scale metabolic model of Nocardia mikamii NBRC 108933: 6 reactions and 4 genes.
The model file names no subsystems; reactions are grouped by the subsystem or pathway that their identifiers have in BiGG, VMH, KEGG or MetaCyc, so a group may be only a fragment of its pathway.

reaction | equation | compartment | EC | gene rule | PMID
Acyl Carrier Protein Synthase | Coenzyme A + H2O → 2 H+ + Pantetheine 4'-phosphate + Adenosine 3',5'-bisphosphate | cytosol | 3.6.1.- | WP_062994575.1 | -
Hydroxymethylpyrimidine kinase (CTP) | 4-Amino-5-hydroxymethyl-2-methylpyrimidine + CTP → 4-Amino-2-methyl-5-phosphomethylpyrimidine + CDP + H+ | cytosol | - | WP_063001163.1 | -
Hydroxymethylpyrimidine kinase (UTP) | 4-Amino-5-hydroxymethyl-2-methylpyrimidine + UTP → 4-Amino-2-methyl-5-phosphomethylpyrimidine + H+ + UDP | cytosol | - | WP_063001163.1 | -
Hydroxymethylpyrimidine kinase (GTP) | 4-Amino-5-hydroxymethyl-2-methylpyrimidine + GTP → 4-Amino-2-methyl-5-phosphomethylpyrimidine + GDP + H+ | cytosol | - | WP_063001163.1 | -
2C-methyl-D-erythritol 2,4 cyclodiphosphate dehydratase | 2-C-methyl-D-erythritol 2,4-cyclodiphosphate + H+ + Ferredoxin (reduced form 4:2) → 1-hydroxy-2-methyl-2-(E)-butenyl 4-diphosphate + H2O + Ferredoxin (oxidized form 4:2) | cytosol | - | WP_063000174.1 | -
Phosphopantothenate-cysteine ligase | D-4'-Phosphopantothenate + CTP + L-Cysteine → N-((R)-4-Phosphopantothenoyl)-L-cysteine + CDP + H+ + Phosphate | cytosol | 6.3.2.5 | WP_062997697.1 | -

Subsystem: Vitamins and Cofactor Biosynthesis